Sulfate assimilation in Aureobasidium pullulans EXF-150

Class: Sulfur metabolism. Proteins placed by automatic annotation (unreviewed entries).

Member: sulfate adenylyltransferase (EC 2.7.7.4); adenylyl-sulfate kinase (EC 2.7.1.25). Genes: MET3 (M438DRAFT_8020, A0A074XVI6)
  sulfate + ATP + H(+) = adenosine 5'-phosphosulfate + diphosphate [RHEA:18133]
  adenosine 5'-phosphosulfate + ATP = 3'-phosphoadenylyl sulfate + ADP + H(+) [RHEA:24152]
